Pathway: Monobactam biosynthesis - Pseudomonas pergaminensis
KEGG pathway ppeg00261
Organism: Pseudomonas pergaminensis (Prokaryotes > Bacteria > other Gammaproteobacteria > Pseudomonas)
Genes are placed on KEGG's reference pathway by orthology. The organism may not use every step.
Only part of this genome's gene assignments is listed here.
Class: Metabolism > Biosynthesis of other secondary metabolites

[Reactions]
* L-4-Hydroxyphenylglycine + L-Arginine + L-Serine => Nocardicin G. 5 ATP + 3 L-4-Hydroxyphenylglycine + L-Arginine + L-Serine + H2O <=> 5 AMP + 5 Diphosphate + Nocardicin G + L-4-Hydroxyphenylglycyl-L-arginine (R10880). Catalysed by MbtH protein: KUA23_21330.
* L-Aspartate => 4-Phospho-L-aspartate. ATP + L-Aspartate <=> ADP + 4-Phospho-L-aspartate (R00480, EC 2.7.2.4). Catalysed by aspartate kinase: KUA23_23220.
* Sulfate => Adenylyl sulfate. ATP + Sulfate <=> Diphosphate + Adenylyl sulfate (R00529, EC 2.7.7.4). Catalysed by bifunctional enzyme CysN/CysC: cysN (KUA23_04020); sulfate adenylyltransferase subunit 2: cysD (KUA23_04015).
* Pyruvate + L-Aspartate 4-semialdehyde => (2S,4S)-4-Hydroxy-2,3,4,5-tetrahydrodipicolinate. L-Aspartate 4-semialdehyde + Pyruvate <=> (2S,4S)-4-Hydroxy-2,3,4,5-tetrahydrodipicolinate + H2O (R10147, EC 4.3.3.7). Catalysed by 4-hydroxy-tetrahydrodipicolinate synthase: KUA23_07110.
* (2S,4S)-4-Hydroxy-2,3,4,5-tetrahydrodipicolinate => 2,3,4,5-Tetrahydrodipicolinate. 2,3,4,5-Tetrahydrodipicolinate + NAD+ + H2O <=> (2S,4S)-4-Hydroxy-2,3,4,5-tetrahydrodipicolinate + NADH + H+ (R04198, EC 1.17.1.8). Catalysed by 4-hydroxy-tetrahydrodipicolinate reductase: dapB (KUA23_25735).
* (2S,4S)-4-Hydroxy-2,3,4,5-tetrahydrodipicolinate => 2,3,4,5-Tetrahydrodipicolinate. 2,3,4,5-Tetrahydrodipicolinate + NADP+ + H2O <=> (2S,4S)-4-Hydroxy-2,3,4,5-tetrahydrodipicolinate + NADPH + H+ (R04199, EC 1.17.1.8). Catalysed by 4-hydroxy-tetrahydrodipicolinate reductase: dapB.
* Tabtoxinine-beta-lactam => N1-Acetyl-tabtoxinine-beta-lactam. Acetyl-CoA + Tabtoxinine-beta-lactam <=> CoA + N1-Acetyl-tabtoxinine-beta-lactam (R10893, EC 2.3.1.-). Catalysed by acetyltransferase: KUA23_03060.

[Other genes on the map]
* asd (KUA23_20325): aspartate-semialdehyde dehydrogenase [K00133; EC 1.2.1.11]
